One carbon pool by folate - Azospira inquinata
KEGG pathway aiq00670
Organism: Azospira inquinata (Prokaryotes > Bacteria > Betaproteobacteria > Azospira)
Projected from a reference pathway through KEGG orthologs, so not all of it need apply to this organism.
Only part of this genome's gene assignments is listed here.
Class: Metabolism > Metabolism of cofactors and vitamins

## Cysteine biosynthesis, homocysteine + serine => cysteine (module M00338, complete in this genome)
(1) L-Serine + L-Homocysteine => L-Cystathionine. L-Serine + L-Homocysteine <=> L-Cystathionine + H2O (R01290, EC 4.2.1.22). Catalysed by cystathionine beta-synthase: Azoinq_02045.
(2) L-Cystathionine => L-Cysteine. L-Cystathionine + H2O <=> L-Cysteine + Ammonia + 2-Oxobutanoate (R01001, EC 4.4.1.1). Catalysed by cystathionine gamma-lyase: Azoinq_02050.

## Methionine degradation (module M00035, partly present)
(1) L-Methionine => S-Adenosyl-L-methionine. Orthophosphate + Diphosphate + S-Adenosyl-L-methionine <=> ATP + L-Methionine + H2O (R00177, EC 2.5.1.6). Catalysed by S-adenosylmethionine synthetase: Azoinq_05675.
(2) S-Adenosyl-L-methionine => S-Adenosyl-L-homocysteine. Reaction R04858.
(3) S-Adenosyl-L-homocysteine => L-Homocysteine. S-Adenosyl-L-homocysteine + H2O <=> Adenosine + L-Homocysteine (R00192, EC 3.13.2.1). Catalysed by adenosylhomocysteinase: Azoinq_05690.
(4) L-Serine + L-Homocysteine => L-Cystathionine. Reaction R01290 (Azoinq_02045), as in step 1 of module M00338.

## C1-unit interconversion, prokaryotes (module M00140, partly present)
(1) Tetrahydrofolate <=> 5,10-Methylenetetrahydrofolate. 5,10-Methylenetetrahydrofolate + Glycine + H2O <=> Tetrahydrofolate + L-Serine (R00945, EC 2.1.2.1). Catalysed by glycine hydroxymethyltransferase: Azoinq_04855.
(2) 5,10-Methylenetetrahydrofolate <=> 5,10-Methenyltetrahydrofolate. 5,10-Methylenetetrahydrofolate + NADP+ <=> 5,10-Methenyltetrahydrofolate + NADPH (R01220, EC 1.5.1.5). Catalysed by methylenetetrahydrofolate dehydrogenase (NADP+) / methenyltetrahydrofolate cyclohydrolase: folD (Azoinq_03630), folD (Azoinq_06635).
(3) 5,10-Methenyltetrahydrofolate <=> 10-Formyltetrahydrofolate. 5,10-Methenyltetrahydrofolate + H2O <=> 10-Formyltetrahydrofolate + H+ (R01655, EC 3.5.4.9). Catalysed by methylenetetrahydrofolate dehydrogenase (NADP+) / methenyltetrahydrofolate cyclohydrolase: folD.
(4) 10-Formyltetrahydrofolate <=> Tetrahydrofolate. Reaction R00943.

## Further reactions
5-Methyltetrahydrofolate <=> Tetrahydrofolate. 5-Methyltetrahydrofolate + L-Homocysteine <=> Tetrahydrofolate + L-Methionine (R00946, EC 2.1.1.13). Catalysed by 5-methyltetrahydrofolate--homocysteine methyltransferase: metH (Azoinq_06740).
Tetrahydrofolate <=> 5,10-Methylenetetrahydrofolate. [Protein]-S8-aminomethyldihydrolipoyllysine + Tetrahydrofolate <=> Dihydrolipoylprotein + 5,10-Methylenetetrahydrofolate + Ammonia (R04125, EC 2.1.2.10). Catalysed by glycine cleavage system T protein (aminomethyltransferase): gcvT (Azoinq_00565).
5,10-Methylenetetrahydrofolate <=> Dihydrofolate. dUMP + 5,10-Methylenetetrahydrofolate <=> Dihydrofolate + dTMP (R02101, EC 2.1.1.45). Catalysed by thymidylate synthase: Azoinq_04885, Azoinq_07120.
Dihydrofolate <=> Tetrahydrofolate. Tetrahydrofolate + NAD+ <=> Dihydrofolate + NADH + H+ (R00936, EC 1.5.1.3). Catalysed by dihydrofolate reductase: Azoinq_04895.
Dihydrofolate <=> Tetrahydrofolate. Tetrahydrofolate + NADP+ <=> Dihydrofolate + NADPH + H+ (R00939, EC 1.5.1.3). Catalysed by dihydrofolate reductase: Azoinq_04895.
5,10-Methylenetetrahydrofolate => 5-Methyltetrahydrofolate. 5-Methyltetrahydrofolate + NAD+ <=> 5,10-Methylenetetrahydrofolate + NADH + H+ (R07168, EC 1.5.1.54). Catalysed by methylenetetrahydrofolate reductase (NADH): metF (Azoinq_05695).
5,10-Methenyltetrahydrofolate => Folinic acid. Folinic acid <=> 5,10-Methenyltetrahydrofolate + H2O (R02300, EC 2.1.2.10). Catalysed by glycine cleavage system T protein (aminomethyltransferase): gcvT.
Folinic acid => 5,10-Methenyltetrahydrofolate. ATP + Folinic acid + H+ <=> ADP + Orthophosphate + 5,10-Methenyltetrahydrofolate (R02301, EC 6.3.3.2). Catalysed by 5-formyltetrahydrofolate cyclo-ligase: Azoinq_07345.
5,10-Methenyltetrahydrofolate => Tetrahydrofolate. 5'-Phosphoribosylglycinamide + 5,10-Methenyltetrahydrofolate + H2O <=> 5'-Phosphoribosyl-N-formylglycinamide + Tetrahydrofolate (R04326, EC 2.1.2.2). Catalysed by phosphoribosylglycinamide formyltransferase 1: Azoinq_10440.
10-Formyltetrahydrofolate => Tetrahydrofolate. 10-Formyltetrahydrofolate + H2O <=> Formate + Tetrahydrofolate (R00944, EC 3.5.1.10). Catalysed by formyltetrahydrofolate deformylase: purU (Azoinq_06580), purU (Azoinq_06680).
10-Formyltetrahydrofolate <=> Tetrahydrofolate. 10-Formyltetrahydrofolate + 5'-Phosphoribosylglycinamide <=> Tetrahydrofolate + 5'-Phosphoribosyl-N-formylglycinamide (R04325, EC 2.1.2.2). Catalysed by phosphoribosylglycinamide formyltransferase 1: Azoinq_10440.
10-Formyltetrahydrofolate <=> Tetrahydrofolate. 10-Formyltetrahydrofolate + 1-(5'-Phosphoribosyl)-5-amino-4-imidazolecarboxamide <=> Tetrahydrofolate + 1-(5'-Phosphoribosyl)-5-formamido-4-imidazolecarboxamide (R04560, EC 2.1.2.3). Catalysed by phosphoribosylaminoimidazolecarboxamide formyltransferase / IMP cyclohydrolase: purH (Azoinq_10180).
Folate => Tetrahydrofolate. Tetrahydrofolate + 2 NAD+ <=> Folate + 2 NADH + 2 H+ (R00937, EC 1.5.1.3). Catalysed by dihydrofolate reductase: Azoinq_04895.
Folate => Tetrahydrofolate. Tetrahydrofolate + 2 NADP+ <=> Folate + 2 NADPH + 2 H+ (R00940, EC 1.5.1.3). Catalysed by dihydrofolate reductase: Azoinq_04895.
Folate <=> Dihydrofolate. Dihydrofolate + NAD+ <=> Folate + NADH + H+ (R02235, EC 1.5.1.3). Catalysed by dihydrofolate reductase: Azoinq_04895.
Folate <=> Dihydrofolate. Dihydrofolate + NADP+ <=> Folate + NADPH + H+ (R02236, EC 1.5.1.3). Catalysed by dihydrofolate reductase: Azoinq_04895.

## Other genes on the map
gcvP (Azoinq_00575): aminomethyl-transferring glycine dehydrogenase [K00281; EC 1.4.4.2]
lpdA (Azoinq_03660): dihydrolipoyl dehydrogenase [K00382; EC 1.8.1.4]
lpdA (Azoinq_13565): dihydrolipoyl dehydrogenase [K00382; EC 1.8.1.4]
gcvH (Azoinq_00570): glycine cleavage system H protein [K02437]

## Modules complete in this genome
Tetrahydrofolate biosynthesis, GTP => THF (M00126)
Cysteine biosynthesis, homocysteine + serine => cysteine (M00338)
Glycine cleavage system (M00621)
